Organism: Cochleicola gelatinilyticus. Proteins placed by automatic annotation (unreviewed entries).

Sub-pathway: (R)-pantoate from 3-methyl-2-oxobutanoate
Step 1 of 2: 3-methyl-2-oxobutanoate hydroxymethyltransferase (EC 2.1.2.11). Genes: panB (ULVI_09605, A0A167HPI1)
  (6R)-5,10-methylene-5,6,7,8-tetrahydrofolate + 3-methyl-2-oxobutanoate + H2O = 2-dehydropantoate + (6S)-5,6,7,8-tetrahydrofolate [RHEA:11824]

Sub-pathway: beta-alanine from L-aspartate
Step 1 of 1: aspartate 1-decarboxylase (EC 4.1.1.11). Genes: panD (ULVI_04700, A0A167IV11)
  L-aspartate + H(+) = beta-alanine + CO2 [RHEA:19497]

Sub-pathway: (R)-pantothenate from (R)-pantoate and beta-alanine
Step 1 of 1: pantoate--beta-alanine ligase (AMP-forming) (EC 6.3.2.1). Genes: panC (ULVI_04695, A0A167IV02)
  (R)-pantoate + beta-alanine + ATP = (R)-pantothenate + AMP + diphosphate + H(+) [RHEA:10912]

Pathway: (R)-pantothenate biosynthesis (cofactor biosynthesis) in Cochleicola gelatinilyticus.
